Pathway: sodium-glucose cotransporter mediated glucose transport pathway
Species: Chlorocebus sabaeus
Database: Rat Genome Database Pathway Ontology annotations
Description: The sodium-glucose or the sodium-dependent glucose cotransporters are characterized by the presence of 14 transmembrane alpha-helices. The N- and C-termini are responsible for permeating sodium and sugar, respectively.
Identifier: PW:0000561
Parent terms: is a glucose transport pathway
Evidence codes: ISO sequence orthology

Genes annotated directly (2):
- SLC5A1 (solute carrier family 5 member 1): ISO PMID:15449578
- SLC5A2 (solute carrier family 5 member 2): ISO PMID:15449578
